Organism: Shewanella oneidensis MR-1
Source: SONE211586Cyc 22.5 (computationally predicted pathway/genome database)

Reactions in order:
1. a 5,10-methylenetetrahydrofolate + 3-methyl-2-oxobutanoate + H2O => 2-dehydropantoate + a tetrahydrofolate (EC 2.1.2.11)
   enzyme: 3-methyl-2-oxobutanoate hydroxymethyltransferase PanB, encoded by panB (SO_0870); located in cytosol
2. H+ + 2-dehydropantoate + NADPH => (R)-pantoate + NADP+ (EC 1.1.1.169)
   enzyme: 2-dehydropantoate 2-reductase PanE, encoded by panE (SO_3817)
3. β-alanine + (R)-pantoate + ATP => H+ + (R)-pantothenate + diphosphate + AMP (EC 6.3.2.1)
   enzyme: pantoate--beta-alanine ligase PanC, encoded by panC (SO_0869); located in cytosol
4. (R)-pantothenate + ATP => H+ + (R)-4'-phosphopantothenate + ADP (EC 2.7.1.33)
   enzyme: pantothenate kinase CoaA, encoded by coaA (SO_0215); located in cytosol

Genes (4): panB, panE, panC, coaA

This is the pathway phosphopantothenate biosynthesis I

Identifier: PANTO-PWY
Synonyms: vitamin B5 biosynthesis
Pathway class: Phosphopantothenate Biosynthesis
Linked pathways: 3-methyl-2-oxobutanoate -> L-valine biosynthesis; L-valine -> L-valine biosynthesis; (R)-4'-phosphopantothenate -> coenzyme A biosynthesis I (prokaryotic); β-alanine -> β Alanine Biosynthesis
Evidence: computational
